Protein lipoylation via endogenous pathway in Yoonia maricola

Class: Protein modification. Proteins placed by automatic annotation (unreviewed entries).

Sub-pathway: protein N(6)-(lipoyl)lysine from octanoyl-[acyl-carrier-protein]
Step 1 of 2: lipoyl(octanoyl) transferase (EC 2.3.1.181). Genes: lipB (BC777_0221, A0A2M8WKC8)
  octanoyl-[ACP] + L-lysyl-[protein] = N(6)-octanoyl-L-lysyl-[protein] + holo-[ACP] + H(+) [RHEA:17665]
Step 2 of 2: lipoyl synthase (EC 2.8.1.8). Genes: lipA (BC777_0775, A0A2M8WLW6)
  [[Fe-S] cluster scaffold protein carrying a second [4Fe-4S](2+) cluster] + N(6)-octanoyl-L-lysyl-[protein] + 2 oxidized [2Fe-2S]-[ferredoxin] + 2 S-adenosyl-L-methionine + 4 H(+) = [[Fe-S] cluster scaffold protein] + N(6)-[(R)-dihydrolipoyl]-L-lysyl-[protein] + 4 Fe(3+) + 2 hydrogen sulfide + 2 5'-deoxyadenosine + 2 L-methionine + 2 reduced [2Fe-2S]-[ferredoxin] [RHEA:16585]
